# K4C1S1
Organism: Solanum lycopersicum

Receptors in cell-cell communication lists:
1. K4B950: listed by PlantPhoneDB; from orthologs
2. K4CUG9: listed by PlantPhoneDB; from orthologs
3. K4CUH0: listed by PlantPhoneDB; from orthologs
4. K4D1X0: listed by PlantPhoneDB; from orthologs